Urate degradation in Paracoccus onubensis

Class: Purine metabolism. Proteins placed by automatic annotation (unreviewed entries).

Other members. Genes: puuE (D3P04_04030, A0A418T4E1)
